Organism: Eucalyptus grandis
Source: MapMan bin assignment (PLAZA 5.0)

Genes assigned to this bin (2):
- LOC104415925 (glutamate--tRNA ligase, chloroplastic/mitochondrial)
- LOC104456909 (glutamate--tRNA ligase, cytoplasmic)

MapMan bin: Protein biosynthesis > aminoacyl-tRNA synthetase activities > glutamate-tRNA ligase
Identifier: 17.2.7
Parent bin: Protein biosynthesis > aminoacyl-tRNA synthetase activities
